Clusters of the STRING functional association network
Organism: Strongylocentrotus purpuratus
Each line gives the genes, then the name.

A7Z0B7_STRPU, Hox1, W4XAJ1_STRPU, W4XAJ3_STRPU, Snail, W4XGW3_STRPU, W4XGW4_STRPU, W4XGW5_STRPU, W4XGW6_STRPU, Dlx, W4XK93_STRPU, W4XP37_STRPU, W4XPU8_STRPU, W4XUY8_STRPU, IrxA, W4Y654_STRPU, W4Y7U1_STRPU, W4Y939_STRPU, W4YNH5_STRPU, W4YQP6_STRPU, W4YXR8_STRPU, W4YZM9_STRPU, Msx, Tbx2/3, W4Z6H5_STRPU, W4ZBH4_STRPU, Lox, W4ZHA6_STRPU -> Homeobox, and PBC domain
A7Z0B7_STRPU, Hox1, W4XAJ1_STRPU, W4XAJ3_STRPU, Snail, W4XGW3_STRPU, W4XGW4_STRPU, W4XGW5_STRPU, W4XGW6_STRPU, Dlx, W4XP37_STRPU, W4XPU8_STRPU, IrxA, W4Y654_STRPU, W4Y939_STRPU, W4YNH5_STRPU, W4YQP6_STRPU, W4YZM9_STRPU, Msx, Tbx2/3, W4Z6H5_STRPU, W4ZBH4_STRPU, W4ZHA6_STRPU -> Homeodomain, and PBC domain
A7Z0B7_STRPU, Hox1, W4XAJ1_STRPU, W4XAJ3_STRPU, Snail, W4XGW3_STRPU, W4XGW4_STRPU, W4XGW5_STRPU, W4XGW6_STRPU, W4XPU8_STRPU, W4Y654_STRPU, W4Y939_STRPU, W4YNH5_STRPU, W4YQP6_STRPU, W4YZM9_STRPU, W4Z6H5_STRPU, W4ZBH4_STRPU, W4ZHA6_STRPU -> PBC domain, and Homeodomain
Hox1, W4XAJ3_STRPU, W4XGW3_STRPU, W4XGW5_STRPU, W4XGW6_STRPU, W4XPU8_STRPU, W4Y654_STRPU, W4YNH5_STRPU, W4Z6H5_STRPU, W4ZBH4_STRPU -> Mixed, incl. PBC domain, and N-terminal of Homeobox Meis and PKNOX1
W4XGW5_STRPU, W4XGW6_STRPU, W4XPU8_STRPU, W4Y654_STRPU, W4ZBH4_STRPU -> PBC domain, and N-terminal of Homeobox Meis and PKNOX1
W4YEZ7_STRPU, W4YIN8_STRPU, W4YXJ7_STRPU, W4Z299_STRPU, W4ZL95_STRPU -> Mixed, incl. Signal transduction involved in regulation of gene expression, and Interleukin-4 and Interleukin-13 signaling
ALX, W4YBJ6_STRPU, W4YU43_STRPU, W4Z4X3_STRPU, W4Z6X5_STRPU -> Mixed, incl. OAR motif, and Homeobox, conserved site
W4XB82_STRPU, W4XTD9_STRPU, W4Y0K9_STRPU, W4YA05_STRPU, W4YEZ8_STRPU, W4YG18_STRPU, W4YZC5_STRPU -> Detection of temperature stimulus, and Putative treble-clef, zinc-finger, Zn-binding
W4YD64_STRPU, W4YJ46_STRPU, W4YPA9_STRPU, W4Z5A3_STRPU, W4ZLE8_STRPU -> Mixed, incl. Regulation of synaptic transmission, GABAergic, and Endoplasmic reticulum tubular network organization
Blimp1/krox, W4XA61_STRPU, W4XMG7_STRPU, W4XMG8_STRPU, W4XNG8_STRPU, W4XRW5_STRPU, W4YFC7_STRPU, W4YG63_STRPU, W4YP92_STRPU, W4YPR6_STRPU, W4Z7P4_STRPU -> Mixed, incl. OAR motif, and Wnt signalosome
W4XMG7_STRPU, W4XMG8_STRPU, W4YFC7_STRPU, W4YG63_STRPU, W4YP92_STRPU -> OAR motif, and Neuromuscular synaptic transmission
W4XJ77_STRPU, W4XN74_STRPU, W4Y7J4_STRPU, W4YEH6_STRPU, W4YEW2_STRPU, W4YL49_STRPU, W4YUT8_STRPU, W4Z2L0_STRPU, W4Z7H8_STRPU, W4ZIK3_STRPU, W4ZJD4_STRPU -> Mixed, incl. Regulation of mitochondrial transcription, and Domain of unknown function (DUF4347)
W4XJ77_STRPU, W4XN74_STRPU, W4YEH6_STRPU, W4Z2L0_STRPU, W4ZIK3_STRPU, W4ZJD4_STRPU -> Mixed, incl. Regulation of mitochondrial transcription, and glutamyl-tRNA(Gln) amidotransferase complex
W4Y7J4_STRPU, W4YEW2_STRPU, W4YL49_STRPU, W4YUT8_STRPU, W4Z7H8_STRPU -> Mixed, incl. Domain of unknown function (DUF4347), and Interleukin-4 and Interleukin-13 signaling
Klf7, HMX, W4XQB6_STRPU, W4XRV6_STRPU, W4Y5G6_STRPU, W4YHP2_STRPU, W4YMZ2_STRPU, W4YU89_STRPU, W4Z376_STRPU, W4Z7F0_STRPU -> Mixed, incl. Myoblast differentiation, and T-box
HMX, W4Y5G6_STRPU, W4YU89_STRPU, W4Z376_STRPU, W4Z7F0_STRPU -> Myoblast differentiation, and Homeobox domain, metazoa
gcm, W4XA65_STRPU, W4XCA2_STRPU, W4XDR4_STRPU, W4XEX5_STRPU, W4XHU2_STRPU, W4XKJ2_STRPU, W4XN07_STRPU, W4XSP2_STRPU, W4Y9H4_STRPU, W4YJ60_STRPU, W4YKI0_STRPU, W4YLW5_STRPU, W4YZW1_STRPU, W4Z2L4_STRPU, W4Z3W5_STRPU, W4Z6X6_STRPU, W4ZDD3_STRPU, W4ZHG6_STRPU -> Mixed, incl. Plasma membrane tubulation, and RHOJ GTPase cycle
gcm, W4XA65_STRPU, W4XCA2_STRPU, W4XDR4_STRPU, W4XEX5_STRPU, W4XKJ2_STRPU, W4XSP2_STRPU, W4Y9H4_STRPU, W4Z2L4_STRPU, W4Z3W5_STRPU, W4Z6X6_STRPU, W4ZHG6_STRPU -> Mixed, incl. RHOJ GTPase cycle, and Fes/CIP4 homology domain
gcm, W4XCA2_STRPU, W4XEX5_STRPU, W4Y9H4_STRPU, W4ZHG6_STRPU -> RHOJ GTPase cycle, and Fes/CIP4 homology domain
W4XDR4_STRPU, W4XKJ2_STRPU, W4Z2L4_STRPU, W4Z3W5_STRPU, W4Z6X6_STRPU -> Mixed, incl. Importin-beta N-terminal domain, and OAR motif
W4X9M3_STRPU, W4XDB6_STRPU, W4XDD5_STRPU, W4XE50_STRPU, W4XGF2_STRPU, W4XGQ9_STRPU, W4XHM1_STRPU, W4XJD3_STRPU, W4XJH1_STRPU, W4XJH2_STRPU, W4XKF2_STRPU, W4XLR6_STRPU, W4XQ12_STRPU, W4XYV6_STRPU, Ecr/Fxr, W4YEX2_STRPU, W4YF13_STRPU, W4YI55_STRPU, W4YL55_STRPU, W4YNM7_STRPU, W4YNW5_STRPU, W4YRC2_STRPU, W4YRD3_STRPU, W4YSQ8_STRPU, W4YU37_STRPU, W4YZK9_STRPU, W4YZZ7_STRPU, W4Z0D1_STRPU, W4Z1E3_STRPU, W4Z2P0_STRPU, W4Z3H9_STRPU, W4ZAY9_STRPU, W4ZHD6_STRPU, W4ZJ87_STRPU, W4ZJQ2_STRPU -> Nuclear Receptor transcription pathway, and Histone deacetylase domain
W4X9M3_STRPU, W4XDB6_STRPU, W4XDD5_STRPU, W4XE50_STRPU, W4XGQ9_STRPU, W4XJD3_STRPU, W4XJH1_STRPU, W4XJH2_STRPU, W4XKF2_STRPU, W4XLR6_STRPU, W4XQ12_STRPU, W4XYV6_STRPU, Ecr/Fxr, W4YEX2_STRPU, W4YF13_STRPU, W4YI55_STRPU, W4YL55_STRPU, W4YNM7_STRPU, W4YRD3_STRPU, W4YSQ8_STRPU, W4YU37_STRPU, W4YZK9_STRPU, W4YZZ7_STRPU, W4Z0D1_STRPU, W4Z1E3_STRPU, W4Z3H9_STRPU, W4ZAY9_STRPU, W4ZHD6_STRPU, W4ZJ87_STRPU, W4ZJQ2_STRPU -> Nuclear Receptor transcription pathway, and Histone deacetylase domain
W4XJD3_STRPU, W4XKF2_STRPU, W4XLR6_STRPU, W4XYV6_STRPU, Ecr/Fxr, W4YEX2_STRPU, W4YI55_STRPU, W4YL55_STRPU, W4YRD3_STRPU, W4YSQ8_STRPU, W4YU37_STRPU, W4YZK9_STRPU, W4YZZ7_STRPU, W4ZHD6_STRPU, W4ZJ87_STRPU, W4ZJQ2_STRPU -> c4 zinc finger in nuclear hormone receptors, and NR1H2 and NR1H3-mediated signaling
W4XJD3_STRPU, W4XKF2_STRPU, W4XYV6_STRPU, Ecr/Fxr, W4YRD3_STRPU, W4YSQ8_STRPU, W4YZK9_STRPU, W4YZZ7_STRPU, W4ZHD6_STRPU, W4ZJQ2_STRPU -> Mixed, incl. NR1H2 and NR1H3-mediated signaling, and Positive regulation of small molecule metabolic process
W4YSQ8_STRPU, W4YZK9_STRPU, W4YZZ7_STRPU, W4ZHD6_STRPU, W4ZJQ2_STRPU -> Mixed, incl. Positive regulation of fatty acid metabolic process, and SUMOylation of intracellular receptors
W4X9M3_STRPU, W4XDB6_STRPU, W4XDD5_STRPU, W4XE50_STRPU, W4XGQ9_STRPU, W4XJH1_STRPU, W4XJH2_STRPU, W4XQ12_STRPU, W4YF13_STRPU, W4YNM7_STRPU, W4Z0D1_STRPU, W4Z1E3_STRPU, W4Z3H9_STRPU, W4ZAY9_STRPU -> Mixed, incl. ADP-ribosylglycohydrolase, and Nuclear receptor activity
W4XDD5_STRPU, W4XQ12_STRPU, W4Z0D1_STRPU, W4Z1E3_STRPU, W4ZAY9_STRPU -> Histone deacetylase domain, and Histone deacetylation
W4X9M3_STRPU, W4XE50_STRPU, W4XJH2_STRPU, W4YF13_STRPU, W4Z3H9_STRPU -> Ligand-binding domain of nuclear hormone receptor, and ADP-ribosylglycohydrolase
W4X9T5_STRPU, W4XA88_STRPU, W4XDP5_STRPU, W4XKS8_STRPU, W4XNN9_STRPU, W4XPW6_STRPU, W4XUU9_STRPU, W4XXW1_STRPU, W4XY38_STRPU, W4Y138_STRPU, W4Y1N8_STRPU, W4Y8V3_STRPU, W4Y914_STRPU, W4Y983_STRPU, W4YDF8_STRPU, W4YDY3_STRPU, W4YNN0_STRPU, W4YRB3_STRPU, W4YTZ6_STRPU, W4YV73_STRPU, W4YWM3_STRPU, W4YWS5_STRPU, W4YZW6_STRPU, W4Z4B7_STRPU, W4Z836_STRPU, W4ZHJ5_STRPU, W4ZHN2_STRPU, W4ZIC1_STRPU, W4ZJP1_STRPU -> Mixed, incl. Aryl hydrocarbon receptor complex, and FAD binding domain of DNA photolyase
W4XA88_STRPU, W4XDP5_STRPU, W4Y1N8_STRPU, W4Y914_STRPU, W4YNN0_STRPU, W4YRB3_STRPU, W4YV73_STRPU, W4YWM3_STRPU, W4YWS5_STRPU, W4YZW6_STRPU, W4Z836_STRPU, W4ZIC1_STRPU, W4ZJP1_STRPU -> Circadian regulation of gene expression, and Positive regulation of phagocytosis
W4XDP5_STRPU, W4YNN0_STRPU, W4YV73_STRPU, W4Z836_STRPU, W4ZIC1_STRPU -> CLOCK-BMAL transcription complex, and DNA photolyase
W4X9T5_STRPU, W4XNN9_STRPU, W4XPW6_STRPU, W4XY38_STRPU, W4Y138_STRPU, W4Y8V3_STRPU, W4Y983_STRPU, W4YDF8_STRPU, W4YDY3_STRPU, W4YTZ6_STRPU, W4Z4B7_STRPU, W4ZHJ5_STRPU -> Aryl hydrocarbon receptor signalling, and Biotin-protein ligase, N terminal
W4XNN9_STRPU, W4Y983_STRPU, W4YDF8_STRPU, W4Z4B7_STRPU, W4ZHJ5_STRPU -> Aryl hydrocarbon receptor signalling
W4X9T5_STRPU, W4XY38_STRPU, W4Y138_STRPU, W4YDY3_STRPU, W4YTZ6_STRPU -> Biotin-protein ligase, N terminal, and Transcriptional Regulation by NPAS4
W4XB53_STRPU, W4XGP4_STRPU, W4XRL7_STRPU, W4XUT6_STRPU, W4YER6_STRPU, W4YER8_STRPU, W4YMJ4_STRPU, W4YSS4_STRPU, W4YUM0_STRPU, W4Z0K3_STRPU, W4Z2I1_STRPU, W4Z9W8_STRPU, W4ZCW1_STRPU, PHDB, W4ZF11_STRPU, W4ZH19_STRPU, W4ZLE3_STRPU -> Mixed, incl. PAS domain, and Cupin-like domain
W4XGP4_STRPU, W4XRL7_STRPU, W4XUT6_STRPU, W4YER6_STRPU, W4YER8_STRPU, W4YMJ4_STRPU, W4YUM0_STRPU, W4Z2I1_STRPU, W4ZCW1_STRPU, PHDB, W4ZF11_STRPU, W4ZLE3_STRPU -> Mixed, incl. PAS domain, and Peptidyl-proline 4-dioxygenase activity
W4XRL7_STRPU, W4YER6_STRPU, W4YER8_STRPU, W4YUM0_STRPU, PHDB, W4ZF11_STRPU, W4ZLE3_STRPU -> Cellular response to hypoxia, and PAS domain
W4XEA1_STRPU, W4Y478_STRPU, W4YRU4_STRPU, W4Z7K1_STRPU, W4ZAS8_STRPU -> Mixed, incl. D domain of beta-TrCP, and Cullin family
W4XH96_STRPU, W4YDB1_STRPU, W4YEW7_STRPU, W4YNW4_STRPU, W4YU24_STRPU, W4YXA4_STRPU, W4Z8E0_STRPU, W4ZFZ4_STRPU -> Mixed, incl. PLAC8 family, and Lipocalin / cytosolic fatty-acid binding protein family
W4XGS6_STRPU, W4XMS3_STRPU, W4XVJ2_STRPU, W4Y9Z6_STRPU, W4YEV8_STRPU, W4YH73_STRPU, W4YHV2_STRPU, W4YLI0_STRPU, W4YVC5_STRPU, W4YX48_STRPU, W4Z1D5_STRPU, W4Z4T7_STRPU, W4ZBF7_STRPU, W4ZGW2_STRPU -> Mixed, incl. Serine import into mitochondrion, and Recycling of bile acids and salts
